Polypeptide chain elongation in Bifidobacterium tibiigranuli

Class: Protein biosynthesis. Proteins placed by automatic annotation (unreviewed entries).

Other members. Genes: efp (DDE84_09050, A0A5N6S2E3)
